One subsystem of EMBL GEMs Corynebacterium sphenisci DSM 44792, a genome-scale metabolic model of Corynebacterium sphenisci DSM 44792: 7 reactions and 5 genes.
The model file names no subsystems; reactions are grouped by the subsystem or pathway that their identifiers have in BiGG, VMH, KEGG or MetaCyc, so a group may be only a fragment of its pathway.

1. Allantoinase, EC 3.5.2.5
   Allantoin + H2O → Allantoate + H+  (cytosol)
   Genes: WP_075691549.1

2. GLYCL 2, EC 2.1.2.10
   CO2 + 5,10-Methylenetetrahydrofolate + NADH + Ammonium → Glycine + NAD+ + 5,6,7,8-Tetrahydrofolate  (cytosol)
   Genes: WP_075692798.1

3. Carboxylic acid dissociation
   CO2 + H2O ⇌ Carbonic acid  (cytosol)
   Genes: WP_084210375.1

4. Nitric oxide dioxygenase, EC 1.14.12.17
   NADH + 2 Nitric oxide + 2 O2 → H+ + NAD+ + 2 Nitrate  (cytosol)
   Genes: WP_075693348.1

5. Nitric oxide dioxygenase, EC 1.14.12.17
   NADPH + 2 Nitric oxide + 2 O2 → H+ + NADP+ + 2 Nitrate  (cytosol)
   Genes: WP_075693348.1

6. Nitric Oxide reductase (cytochrome b) periplasmic
   Menaquinol 8 [cytosol] + 2 Nitric oxide [periplasm] → Menaquinone 8 [cytosol] + H2O [periplasm] + Nitrous oxide [periplasm]
   Genes: WP_084210334.1

7. Ureidoglycolate hydrolase, EC 3.5.3.19
   2 H+ + H2O + (-)-Ureidoglycolate → CO2 + Glyoxylate + 2 Ammonium  (cytosol)

Genes: WP_075691549.1, WP_075692798.1, WP_084210375.1, WP_075693348.1, WP_084210334.1

Subsystem: Nitrogen metabolism